# Bile secretion - Oryx dammah (scimitar-horned oryx)
KEGG pathway oda04976
Organism: Oryx dammah (scimitar-horned oryx) (Eukaryotes > Animals > Mammals > Artiodactyla)
Derived from the reference map by orthology, which does not show that the pathway is active here.
Class: Organismal Systems > Digestive system

Interactions and regulation (reference wiring, genes placed by orthology):
- Cholic acid/Chenodeoxycholate/Taurocholate binds NR1H4.
- NR1H4 binds RXRA.
- NR1H4 induces expression of NR0B2, ABCB11 and ABCC2.
- NR0B2 represses expression of 120878598 [CYP7A1], SLCO1A2/120858921 [SLCO1B] and SLC10A1.
- NR1H4 induces expression of 120878091 [ABCB4] and the complex of SLC51A + SLC51B.
- SCT activates SCTR.
- SCTR activates 120869377 [GNAS]/120869379 [GNAS].
- 120869377 [GNAS]/120869379 [GNAS] activates ADCY1 group (ADCY1, ADCY2, ADCY3, ADCY4, ADCY5, ADCY7, ADCY8, ADCY9, 120858160 [ADCY6], 120861292 [ADCY6]).
- ADCY1 group activates 3',5'-Cyclic AMP.
- 3',5'-Cyclic AMP activates PRKACB/PRKACA.
- PRKACB/PRKACA activates CFTR.

Genes:
- 120852611: 3-hydroxy-3-methylglutaryl-coenzyme A reductase isoform X1 [K00021; EC 1.1.1.34]
- 120860962: 3-hydroxy-3-methylglutaryl-coenzyme A reductase [K00021; EC 1.1.1.34]
- 120878598: cytochrome P450 7A1 [K00489; EC 1.14.14.23]
- 120863959: bile acid-CoA:amino acid N-acyltransferase [K00659; EC 2.3.1.65, 3.1.2.27, 3.1.2.2]
- 120856472: UDP-glucuronosyltransferase 1A1-like isoform X1 [K00699; EC 2.4.1.17]
- 120856473: UDP-glucuronosyltransferase 1-6-like [K00699; EC 2.4.1.17]
- 120856476: UDP-glucuronosyltransferase 1A3-like [K00699; EC 2.4.1.17]
- 120856614: UDP-glucuronosyltransferase 1A3-like [K00699; EC 2.4.1.17]
- 120859221: UDP-glucuronosyltransferase 1A3-like [K00699; EC 2.4.1.17]
- 120859222: UDP-glucuronosyltransferase 1A3-like [K00699; EC 2.4.1.17]
- 120859458: UDP-glucuronosyltransferase 2B17-like [K00699; EC 2.4.1.17]
- 120862191: UDP-glucuronosyltransferase 2B31-like isoform X1 [K00699; EC 2.4.1.17]
- 120862192: UDP-glucuronosyltransferase 2B4-like [K00699; EC 2.4.1.17]
- 120862194: UDP-glucuronosyltransferase 2B4-like isoform X1 [K00699; EC 2.4.1.17]
- 120862195: UDP-glucuronosyltransferase 2B4-like [K00699; EC 2.4.1.17]
- 120862196: UDP-glucuronosyltransferase 2B4-like isoform X1 [K00699; EC 2.4.1.17]
- 120862197: UDP-glucuronosyltransferase 2C1-like [K00699; EC 2.4.1.17]
- 120862203: UDP-glucuronosyltransferase 2C1-like [K00699; EC 2.4.1.17]
- 120862204: UDP-glucuronosyltransferase 2C1-like isoform X1 [K00699; EC 2.4.1.17]
- 120862205: UDP-glucuronosyltransferase 2A3 isoform X1 [K00699; EC 2.4.1.17]
- EPHX1 (120880347): microsomal epoxide hydrolase [K01253; EC 3.3.2.9]
- FXYD2 (120876304): sodium/potassium-transporting ATPase subunit gamma isoform X1 [K01538]
- ATP1A2 (120855582): sodium/potassium-transporting ATPase subunit alpha-2 [K01539; EC 7.2.2.13]
- ATP1A4 (120855583): sodium/potassium-transporting ATPase subunit alpha-4 [K01539; EC 7.2.2.13]
- ATP1A1 (120856023): sodium/potassium-transporting ATPase subunit alpha-1 isoform X1 [K01539; EC 7.2.2.13]
- ATP1A3 (120872368): sodium/potassium-transporting ATPase subunit alpha-3 [K01539; EC 7.2.2.13]
- 120853069: LOW QUALITY PROTEIN: sodium/potassium-transporting ATPase subunit beta-3-like [K01540]
- ATP1B3 (120858125): sodium/potassium-transporting ATPase subunit beta-3 [K01540]
- ATP1B2 (120866038): sodium/potassium-transporting ATPase subunit beta-2 [K01540]
- ATP1B1 (120880280): sodium/potassium-transporting ATPase subunit beta-1 [K01540]
- ATP1B4 (120881515): protein ATP1B4 isoform X1 [K01540]
- SLCO1A2 (120858922): solute carrier organic anion transporter family member 1A2 [K03460]
- PRKACB (120856949): cAMP-dependent protein kinase catalytic subunit beta isoform X1 [K04345; EC 2.7.11.11]
- PRKACA (120864090): cAMP-dependent protein kinase catalytic subunit alpha [K04345; EC 2.7.11.11]
- SCTR (120854123): secretin receptor [K04588]
- 120869377: guanine nucleotide-binding protein G(s) subunit alpha isoforms XLas isoform X1 [K04632]
- 120869379: neuroendocrine secretory protein 55 [K04632]
- 120852643: small conductance calcium-activated potassium channel protein 2-like [K04943]
- 120860996: small conductance calcium-activated potassium channel protein 2 [K04943]
- CFTR (120877516): cystic fibrosis transmembrane conductance regulator [K05031; EC 5.6.1.6]
- 120858921: solute carrier organic anion transporter family member 1B3-like [K05043]
- SCT (120874217): secretin [K05263]
- 120877508: LOW QUALITY PROTEIN: ATP-dependent translocase ABCB1-like [K05658; EC 7.6.2.2]
- 120878091: phosphatidylcholine translocator ABCB4 isoform X1 [K05659; EC 7.6.2.2]
- ABCB11 (120854889): bile salt export pump [K05664]
- ABCC2 (120873523): canalicular multispecific organic anion transporter 1 [K05666]
- ABCC3 (120867318): ATP-binding cassette sub-family C member 3 isoform X1 [K05667]
- 120859164: multidrug resistance-associated protein 4-like [K05673]
- 120859165: multidrug resistance-associated protein 4-like [K05673]
- 120883239: multidrug resistance-associated protein 4-like [K05673]
- 120883240: multidrug resistance-associated protein 4-like [K05673]
- 120883241: multidrug resistance-associated protein 4-like [K05673]
- 120883243: LOW QUALITY PROTEIN: multidrug resistance-associated protein 4-like [K05673]
- ABCC4 (120883301): multidrug resistance-associated protein 4 [K05673]
- 120883302: LOW QUALITY PROTEIN: multidrug resistance-associated protein 4-like [K05673]
- 120883312: multidrug resistance-associated protein 4-like [K05673]
- ABCG2 (120861953): broad substrate specificity ATP-binding cassette transporter ABCG2 [K05681]
- ABCG5 (120851714): ATP-binding cassette sub-family G member 5 [K05683]
- ABCG8 (120851715): ATP-binding cassette sub-family G member 8 [K05684]
- SLC9A1 (120855120): sodium/hydrogen exchanger 1 isoform X1 [K05742]
- SLC2A1 (120856308): solute carrier family 2, facilitated glucose transporter member 1 [K07299]
- ADCY1 (120877473): adenylate cyclase type 1 [K08041; EC 4.6.1.1]
- ADCY2 (120879368): adenylate cyclase type 2 [K08042; EC 4.6.1.1]
- ADCY3 (120851596): adenylate cyclase type 3 isoform X1 [K08043; EC 4.6.1.1]
- ADCY4 (120853482): adenylate cyclase type 4 [K08044; EC 4.6.1.1]
- ADCY5 (120870754): adenylate cyclase type 5 [K08045; EC 4.6.1.1]
- 120858160: adenylate cyclase 6 [K08046; EC 4.6.1.1]
- 120861292: adenylate cyclase 6 [K08046; EC 4.6.1.1]
- ADCY7 (120872811): adenylate cyclase type 7 isoform X1 [K08047; EC 4.6.1.1]
- ADCY8 (120878868): adenylate cyclase type 8 isoform X1 [K08048; EC 4.6.1.1]
- ADCY9 (120874335): adenylate cyclase type 9 [K08049; EC 4.6.1.1]
- SLC22A1 (120862819): solute carrier family 22 member 1 [K08198]
- SLC22A7 (120870099): solute carrier family 22 member 7 [K08204]
- SLC22A8 (120874595): solute carrier family 22 member 8 [K08205]
- RXRA (120852176): retinoic acid receptor RXR-alpha [K08524]
- NR1H4 (120858682): farnesoid X receptor [K08537]
- NR0B2 (120855110): nuclear receptor subfamily 0 group B member 2 [K08563]
- SLC27A5 (120871847): bile acyl-CoA synthetase [K08748; EC 6.2.1.7]
- AQP1 (120877391): aquaporin-1 [K09864]
- AQP4 (120881162): aquaporin-4 isoform X1 [K09866]
- AQP8 (120876342): aquaporin-8 [K09869]
- AQP9 (120853040): aquaporin-9 [K09877]
- 120872213: sulfotransferase 2A1-like [K11822; EC 2.8.2.14]
- SLC9A3 (120879270): sodium/hydrogen exchanger 3 [K12040]
- LDLR (120863950): low-density lipoprotein receptor [K12473]
- SLC4A4 (120861416): electrogenic sodium bicarbonate cotransporter 1 isoform X1 [K13575]
- SLC4A2 (120877874): anion exchange protein 2 [K13855]
- SLC4A5 (120851235): electrogenic sodium bicarbonate cotransporter 4 isoform X1 [K13857]
- SCARB1 (120871011): scavenger receptor class B member 1 isoform X1 [K13885]
- SLC5A1 (120871277): sodium/glucose cotransporter 1 [K14158]
- 120871416: sodium/glucose cotransporter 1-like [K14158]
- SLC10A1 (120852766): sodium/bile acid cotransporter [K14341]
- SLC10A2 (120883250): LOW QUALITY PROTEIN: ileal sodium/bile acid cotransporter [K14342]
- NCEH1 (120869552): neutral cholesterol ester hydrolase 1 [K14349; EC 3.1.1.-]
- SLC51A (120870422): organic solute transporter subunit alpha [K14360]
- SLC51B (120852553): organic solute transporter subunit beta [K14361]
- CA2 (120878526): carbonic anhydrase 2 [K18245; EC 4.2.1.1]
